Glyma.17G093600 targets
Glycine max, PlantRegMap

Method: promoter motif matches that lie in conserved elements or pass the FunTFBS conservation filter

Targets with a functional binding site (FunTFBS) (117):
Glyma.01G004700, Glyma.01G022200, Glyma.01G043100, Glyma.01G055000, Glyma.01G104600, Glyma.01G164900, Glyma.01G175300, Glyma.01G186900, Glyma.01G190600, Glyma.01G225700, Glyma.01G226300, Glyma.02G046700, Glyma.02G286600, Glyma.03G030000, Glyma.03G082400, Glyma.03G106000, Glyma.03G177800, Glyma.03G208600, Glyma.03G219200, Glyma.03G241800, Glyma.04G033100, Glyma.04G097700, Glyma.04G176300, Glyma.04G222000, Glyma.04G256800,
Glyma.05G033400, Glyma.05G053300, Glyma.05G129700, Glyma.05G148900, Glyma.05G150500, Glyma.05G161200, Glyma.05G189400, Glyma.05G231300, Glyma.06G074800, Glyma.06G143400, Glyma.06G177400, Glyma.07G027900, Glyma.07G062300, Glyma.07G070400, Glyma.07G086700, Glyma.07G233500, Glyma.08G005800, Glyma.08G022100, Glyma.08G084400, Glyma.08G102300, Glyma.08G107400, Glyma.08G135200, Glyma.08G245000, Glyma.08G268900, Glyma.08G333800,
Glyma.08G334900, Glyma.09G045300, Glyma.09G165800, Glyma.09G232700, Glyma.10G123400, Glyma.10G152400, Glyma.10G222500, Glyma.10G255900, Glyma.10G279000, Glyma.11G017200, Glyma.11G027500, Glyma.11G055100, Glyma.11G067500, Glyma.11G085100, Glyma.11G099800, Glyma.11G113300, Glyma.11G130800, Glyma.11G183100, Glyma.11G193100, Glyma.11G193400, Glyma.11G247900, Glyma.11G250000, Glyma.11G250100, Glyma.12G003900, Glyma.12G014500,
Glyma.12G025700, Glyma.12G050300, Glyma.12G080600, Glyma.12G089400, Glyma.12G091500, Glyma.12G180800, Glyma.12G231200, Glyma.13G172400, Glyma.13G256200, Glyma.13G320000, Glyma.13G359400, Glyma.14G009500, Glyma.14G084500, Glyma.14G207800, Glyma.14G223700, Glyma.15G058600, Glyma.15G130900, Glyma.16G123900, Glyma.16G200000, Glyma.17G033200, Glyma.17G038500, Glyma.17G083800, Glyma.17G093600, Glyma.17G098100, Glyma.17G103900,
Glyma.17G104000, Glyma.17G120000, Glyma.17G122100, Glyma.17G135800, Glyma.17G193800, Glyma.17G208400, Glyma.18G009300, Glyma.18G066900, Glyma.19G071600, Glyma.19G143100, Glyma.19G178600, Glyma.19G205800, Glyma.20G076000, Glyma.20G087900, Glyma.20G095500, Glyma.20G123000, Glyma.U034200

Targets with a motif in a conserved element (251):
Glyma.01G007800, Glyma.14G027400, Glyma.01G077200, Glyma.18G005600, Glyma.15G107200, Glyma.11G223800, Glyma.17G156600, Glyma.10G250100, Glyma.10G117500, Glyma.20G051600, Glyma.02G129500, Glyma.06G095600, Glyma.01G131000, Glyma.05G045800, Glyma.11G059000, Glyma.10G227900, Glyma.14G220200, Glyma.04G009100, Glyma.09G052400, Glyma.13G122100, Glyma.08G137700, Glyma.09G214200, Glyma.09G189100, Glyma.16G200200, Glyma.10G192800,
Glyma.07G041600, Glyma.16G208700, Glyma.02G096700, Glyma.03G113900, Glyma.16G211300, Glyma.13G000600, Glyma.08G155900, Glyma.06G189000, Glyma.18G010200, Glyma.10G048300, Glyma.18G034100, Glyma.11G140300, Glyma.10G069900, Glyma.16G181700, Glyma.19G238900, Glyma.06G107600, Glyma.13G214200, Glyma.15G198500, Glyma.01G211900, Glyma.16G056900, Glyma.04G016800, Glyma.17G114900, Glyma.02G206300, Glyma.16G029200, Glyma.10G035700,
Glyma.17G107800, Glyma.05G126200, Glyma.04G155000, Glyma.04G250200, Glyma.08G043600, Glyma.13G163900, Glyma.16G005300, Glyma.20G197700, Glyma.08G088800, Glyma.08G240900, Glyma.06G116000, Glyma.04G046500, Glyma.09G047300, Glyma.05G098000, Glyma.13G127800, Glyma.06G165600, Glyma.13G096300, Glyma.05G198800, Glyma.01G221000, Glyma.18G021300, Glyma.12G043300, Glyma.14G046500, Glyma.07G133800, Glyma.02G081300, Glyma.14G162900,
Glyma.01G092900, Glyma.11G131900, Glyma.17G063200, Glyma.16G018000, Glyma.12G171200, Glyma.10G106200, Glyma.07G188900, Glyma.17G078700, Glyma.18G134200, Glyma.14G135800, Glyma.13G143000, Glyma.13G273300, Glyma.12G135700, Glyma.09G233200, Glyma.02G287600, Glyma.05G113000, Glyma.08G048000, Glyma.01G208800, Glyma.10G268100, Glyma.U015800, Glyma.12G049700, Glyma.15G258100, Glyma.20G090300, Glyma.01G148200, Glyma.15G274000,
Glyma.02G270500, Glyma.06G112500, Glyma.03G151000, Glyma.03G008900, Glyma.15G169500, Glyma.14G139600, Glyma.07G100600, Glyma.20G122600, Glyma.16G097900, Glyma.13G189600, Glyma.04G178600, Glyma.13G008500, Glyma.05G241000, Glyma.01G229200, Glyma.10G195000, Glyma.08G214800, Glyma.15G230300, Glyma.05G016300, Glyma.06G071500, Glyma.02G106600, Glyma.01G041600, Glyma.06G270000, Glyma.18G281200, Glyma.14G011300, Glyma.20G135600,
Glyma.17G023600, Glyma.04G210700, Glyma.06G040600, Glyma.11G108000, Glyma.19G226000, Glyma.07G051800, Glyma.17G243200, Glyma.18G121500, Glyma.12G179900, Glyma.03G237000, Glyma.01G053900, Glyma.02G196500, Glyma.13G178600, Glyma.05G004800, Glyma.07G238400, Glyma.05G011800, Glyma.12G172500, Glyma.05G225500, Glyma.17G240400, Glyma.12G004100, Glyma.06G023400, Glyma.05G086200, Glyma.06G065000, Glyma.13G082600, Glyma.04G219000,
Glyma.20G164400, Glyma.04G064500, Glyma.09G207400, Glyma.04G141700, Glyma.19G054400, Glyma.20G198300, Glyma.16G218700, Glyma.07G087000, Glyma.20G236000, Glyma.17G259100, Glyma.15G044300, Glyma.16G216600, Glyma.09G126800, Glyma.10G205400, Glyma.04G210100, Glyma.U039600, Glyma.15G256400, Glyma.09G062900, Glyma.18G053600, Glyma.20G199300, Glyma.08G254300, Glyma.12G039200, Glyma.05G154100, Glyma.15G158600, Glyma.02G050100,
Glyma.20G143600, Glyma.13G320900, Glyma.U012500, Glyma.01G014700, Glyma.16G201100, Glyma.01G068500, Glyma.02G022200, Glyma.18G106900, Glyma.09G024900, Glyma.15G082400, Glyma.11G130900, Glyma.11G142700, Glyma.12G153900, Glyma.14G163600, Glyma.12G240500, Glyma.13G129600, Glyma.12G125700, Glyma.18G301800, Glyma.20G178700, Glyma.11G247100, Glyma.20G125600, Glyma.18G067800, Glyma.02G302700, Glyma.17G074500, Glyma.17G035000,
Glyma.13G160200, Glyma.16G194500, Glyma.10G221000, Glyma.19G123900, Glyma.08G222600, Glyma.06G206800, Glyma.15G099000, Glyma.02G065000, Glyma.07G069700, Glyma.08G044400, Glyma.12G154000, Glyma.06G155300, Glyma.19G191400, Glyma.14G138600, Glyma.13G112900, Glyma.14G082100, Glyma.12G210900, Glyma.08G236800, Glyma.09G232400, Glyma.10G191000, Glyma.06G033100, Glyma.12G006300, Glyma.16G097700, Glyma.04G011900, Glyma.06G088400,
Glyma.02G094400, Glyma.05G055900, Glyma.05G181300, Glyma.13G192400, Glyma.01G175800, Glyma.13G126500, Glyma.01G046400, Glyma.04G078500, Glyma.20G226600, Glyma.01G101400, Glyma.01G216100, Glyma.07G052300, Glyma.06G248200, Glyma.17G130700, Glyma.07G203300, Glyma.06G114000, Glyma.13G290500, Glyma.06G009000, Glyma.17G105100, Glyma.13G325900, Glyma.12G053400, Glyma.11G162400, Glyma.10G004700, Glyma.11G125100, Glyma.08G309400,
Glyma.08G060400
